RNA biosynthesis > transcriptional regulation > transcription factor (ARID)
Tripterygium wilfordii, MapMan bin assignment (PLAZA 5.0)

Identifier: 15.5.25
Parent bin: RNA biosynthesis > transcriptional regulation

Genes assigned to this bin (5):
TWI32G0558, TWI36G1773, TWI56G0752, TWI59G0423, TWI73G0267
